Organism: Lotus japonicus
Source: MapMan bin assignment (MapMan store resource 543)

Genes assigned to this bin (2):
- lotjagi4g1v0201200
- lotjagi4g1v0056900

MapMan bin: Protein homeostasis > ubiquitin-proteasome system > membrane-associated protein degradation > ER-associated protein degradation (ERAD) > HRD1 E3 ubiquitin ligase complex > associated plant-specific component PAWH
Identifier: 19.2.4.2.1.6
Parent bin: Protein homeostasis > ubiquitin-proteasome system > membrane-associated protein degradation > ER-associated protein degradation (ERAD) > HRD1 E3 ubiquitin ligase complex
